Isopentenyl diphosphate biosynthesis via DXP pathway in Emticicia agri

Class: Isoprenoid biosynthesis. Proteins placed by automatic annotation (unreviewed entries).

Sub-pathway: isopentenyl diphosphate from 1-deoxy-D-xylulose 5-phosphate
Step 1 of 6: 1-deoxy-D-xylulose-5-phosphate reductoisomerase (EC 1.1.1.267). Genes: dxr (EWM59_17315, A0A4Q5LY01)
  2-C-methyl-D-erythritol 4-phosphate + NADP(+) = 1-deoxy-D-xylulose 5-phosphate + NADPH + H(+) [RHEA:13717]
Step 2 of 6: 2-C-methyl-D-erythritol 4-phosphate cytidylyltransferase (EC 2.7.7.60). Genes: ispD (EWM59_07780, A0A4V1ZDG7)
  2-C-methyl-D-erythritol 4-phosphate + CTP + H(+) = 4-CDP-2-C-methyl-D-erythritol + diphosphate [RHEA:13429]
Step 3 of 6: 4-(cytidine 5'-diphospho)-2-C-methyl-D-erythritol kinase (EC 2.7.1.148). Genes: ispE (EWM59_12595, A0A4Q5LZH7)
  4-CDP-2-C-methyl-D-erythritol + ATP = 4-CDP-2-C-methyl-D-erythritol 2-phosphate + ADP + H(+) [RHEA:18437]
Step 4 of 6: 2-C-methyl-D-erythritol 2,4-cyclodiphosphate synthase (EC 4.6.1.12). Genes: ispF (EWM59_06125, A0A4Q5M317)
  4-CDP-2-C-methyl-D-erythritol 2-phosphate = 2-C-methyl-D-erythritol 2,4-cyclic diphosphate + CMP [RHEA:23864]
Step 5 of 6: (E)-4-hydroxy-3-methylbut-2-enyl-diphosphate synthase (flavodoxin) (EC 1.17.7.3); (E)-4-hydroxy-3-methylbut-2-enyl-diphosphate synthase (ferredoxin) (EC 1.17.7.1). Genes: ispG (EWM59_03125, A0A4V1ZDT6)
  (2E)-4-hydroxy-3-methylbut-2-enyl diphosphate + oxidized [flavodoxin] + H2O + 2 H(+) = 2-C-methyl-D-erythritol 2,4-cyclic diphosphate + reduced [flavodoxin] [RHEA:43604]
  (2E)-4-hydroxy-3-methylbut-2-enyl diphosphate + 2 oxidized [2Fe-2S]-[ferredoxin] + H2O = 2-C-methyl-D-erythritol 2,4-cyclic diphosphate + 2 reduced [2Fe-2S]-[ferredoxin] + H(+) [RHEA:26119]
